One subsystem of KBase model GCF_000828895.1, a genome-scale metabolic model of Serpentinimonas raichei: 14 reactions and 13 genes.
The model file names no subsystems; reactions are grouped by the subsystem or pathway that their identifiers have in BiGG, VMH, KEGG or MetaCyc, so a group may be only a fragment of its pathway.

1. acetyl-CoA:L-serine O-acetyltransferase, EC 2.3.1.30
   Acetyl-CoA + L-Serine -> CoA + O-Acetyl-L-serine  (cytosol)
   Genes: SRAA_RS02225 and SRAA_RS01520

2. O3-acetyl-L-serine:hydrogen-sulfide 2-amino-2-carboxyethyltransferase, EC 2.5.1.47, 2.5.1.65
   H2S + O-Acetyl-L-serine -> Acetate + L-Cysteine  (cytosol)
   Genes: SRAA_RS07620

3. L-Cysteine hydrogen-sulfide-lyase (deaminating; pyruvate-forming), EC 4.1.99.1, 4.4.1.1, 4.4.1.28
   H2O + L-Cysteine -> NH3 + Pyruvate + H+ + H2S  (cytosol)
   Genes: SRAA_RS03380

4. O4-succinyl-L-homoserine:hydrogen sulfide S-(3-amino-3-carboxypropyl)transferase, EC 2.5.1.-, 2.5.1.48
   H2S + O-Succinyl-L-homoserine -> Succinate + Homocysteine  (cytosol)
   Genes: SRAA_RS07395 and SRAA_RS04510

5. 5-Methyltetrahydropteroyltri-L-glutamate:L-homocysteine S-methyltransferase, EC 2.1.1.14
   Homocysteine + 5-Methyltetrahydropteroyltri-L-glutamate <-> L-Methionine + Tetrahydropteroyltri-L-glutamate  (cytosol)
   Genes: SRAA_RS05390

6. ATP:L-methionine S-adenosyltransferase, EC 2.5.1.6
   H2O + ATP + L-Methionine -> Phosphate + PPi + S-Adenosyl-L-methionine + H+  (cytosol)
   Genes: SRAA_RS01255

7. L-methionine:oxidized-thioredoxin S-oxidoreductase, EC 1.8.4.13, 1.8.4.14
   H2O + L-Methionine + trdox <-> L-Methionine S-oxide + trdrd  (cytosol)
   Genes: SRAA_RS05690

8. O-acetyl-L-homoserine acetate-lyase (L-homocysteine forming)
   H2S2O3 + O-Acetyl-L-homoserine + trdrd -> Acetate + H+ + Sulfite + Homocysteine + trdox  (cytosol)
   Genes: SRAA_RS07395 and SRAA_RS04510

9. 5-Methyltetrahydrofolate:L-homocysteine S-methyltransferase, EC 2.1.1.13
   Homocysteine + 5-Methyltetrahydrofolate <-> L-Methionine + Tetrahydrofolate  (cytosol)
   Genes: SRAA_RS11880

10. S-Adenosyl-L-homocysteine hydrolase, EC 3.3.1.1
   H2O + S-Adenosyl-homocysteine <-> Homocysteine + Adenosine  (cytosol)
   Genes: SRAA_RS09865

11. O-acetyl-L-homoserine:hydrogen sulfide S-(3-amino-3-carboxypropyl)transferase, EC 2.5.1.49, 4.2.99.10
   H2S + O-Acetyl-L-homoserine -> Acetate + Homocysteine  (cytosol)
   Genes: SRAA_RS04510 and SRAA_RS07395

12. Methylthioadenosine methylthioribohydrolase, EC 3.2.2.16, 3.2.2.9
   H2O + 5-Methylthioadenosine <-> Adenine + 5-Methylthio-D-ribose  (cytosol)
   Genes: SRAA_RS11465

13. S-Adenosyl-L-homocysteine homocysteinylribohydrolase, EC 3.2.2.9
   H2O + S-Adenosyl-homocysteine <-> Adenine + S-Ribosylhomocysteine  (cytosol)
   Genes: SRAA_RS11465

14. Acetyl-CoA:L-homoserine O-acetyltransferase, EC 2.3.1.31
   Acetyl-CoA + L-Homoserine -> CoA + O-Acetyl-L-homoserine  (cytosol)
   Genes: SRAA_RS09260

Subsystem: Cysteine and methionine metabolism